Pyrimidine catabolism in Aeromonas media ARB13
Subsystem of AGORA2 Aeromonas media ARB13, a genome-scale metabolic model of Aeromonas media ARB13, version 2.01. It holds 12 reactions and 10 genes.

1. Cytosine Deaminase, EC 3.5.4.1
   cytosine + H2O + H+ => Ammonium + uracil  (cytosol)
   Genes: Aeromonas_media_ARB13__.RAST.CDS.3267

2. Pyrimidine-Nucleoside Phosphorylase (Uracil), EC 2.4.2.2, 2.4.2.3
   phosphate + Uridine <=> alpha-D-Ribose 1-phosphate + uracil  (cytosol)
   Genes: Aeromonas_media_ARB13__.RAST.CDS.2630

3. DUTP Diphosphatase, EC 3.6.1.-, 3.6.1.23, 3.6.1.9
   dUTP + H2O => dUMP + H+ + Diphosphate  (cytosol)
   Genes: Aeromonas_media_ARB13__.RAST.CDS.390 or Aeromonas_media_ARB13__.RAST.CDS.389

4. 5-Nucleotidase (dUMP), EC 3.1.3.5, 3.1.3.89
   dUMP + H2O => Deoxyuridine + phosphate  (cytosol)
   Genes: (Aeromonas_media_ARB13__.RAST.CDS.3747 or Aeromonas_media_ARB13__.RAST.CDS.3528 or Aeromonas_media_ARB13__.RAST.CDS.2997) or Aeromonas_media_ARB13__.RAST.CDS.2895

5. 5-Methylcytosine aminohydrolase, EC 3.5.4.1
   5-Methylcytosine + H2O + H+ => Ammonium + Thymine  (cytosol)
   Genes: Aeromonas_media_ARB13__.RAST.CDS.3267

6. Thymidine Phosphorylase, EC 2.4.2.2, 2.4.2.4
   phosphate + Thymidine <=> 2-Deoxy-D-ribose 1-phosphate + Thymine  (cytosol)
   Genes: Aeromonas_media_ARB13__.RAST.CDS.569

7. 5-Nucleotidase (UMP), EC 3.1.3.5
   H2O + UMP => phosphate + Uridine  (cytosol)
   Genes: Aeromonas_media_ARB13__.RAST.CDS.3747 or Aeromonas_media_ARB13__.RAST.CDS.3528 or Aeromonas_media_ARB13__.RAST.CDS.2997

8. 5-Nucleotidase (dCMP), EC 3.1.3.5, 3.1.3.89
   dCMP + H2O => Deoxycytidine + phosphate  (cytosol)
   Genes: Aeromonas_media_ARB13__.RAST.CDS.3528 or Aeromonas_media_ARB13__.RAST.CDS.2997 or Aeromonas_media_ARB13__.RAST.CDS.3747

9. Deoxycytidine Deaminase, EC 3.5.4.5
   Deoxycytidine + H2O + H+ => Deoxyuridine + Ammonium  (cytosol)
   Genes: Aeromonas_media_ARB13__.RAST.CDS.3099

10. 5-Nucleotidase (CMP), EC 3.1.3.5, 3.1.3.91
   CMP + H2O => Cytidine + phosphate  (cytosol)
   Genes: Aeromonas_media_ARB13__.RAST.CDS.3747 or Aeromonas_media_ARB13__.RAST.CDS.3528 or Aeromonas_media_ARB13__.RAST.CDS.2997

11. Cytidine Deaminase, EC 3.5.4.5
   Cytidine + H2O + H+ => Ammonium + Uridine  (cytosol)
   Genes: Aeromonas_media_ARB13__.RAST.CDS.3099

12. 5-Nucleotidase (dTMP), EC 3.1.3.35, 3.1.3.5, 3.1.3.89
   dTMP + H2O => phosphate + Thymidine  (cytosol)
   Genes: Aeromonas_media_ARB13__.RAST.CDS.2997 or Aeromonas_media_ARB13__.RAST.CDS.3528 or Aeromonas_media_ARB13__.RAST.CDS.3747

Genes: Aeromonas_media_ARB13__.RAST.CDS.3267, Aeromonas_media_ARB13__.RAST.CDS.3099, Aeromonas_media_ARB13__.RAST.CDS.390, Aeromonas_media_ARB13__.RAST.CDS.389, Aeromonas_media_ARB13__.RAST.CDS.3747, Aeromonas_media_ARB13__.RAST.CDS.3528, Aeromonas_media_ARB13__.RAST.CDS.2997, Aeromonas_media_ARB13__.RAST.CDS.2895, Aeromonas_media_ARB13__.RAST.CDS.2630, Aeromonas_media_ARB13__.RAST.CDS.569